AMP biosynthesis via de novo pathway in Tetradesmus obliquus

Class: Purine metabolism. Proteins placed by automatic annotation (unreviewed entries).

Sub-pathway: AMP from IMP
Step 1 of 2: adenylosuccinate synthase (EC 6.3.4.4). Genes: PURA (BQ4739_LOCUS548, A0A383V4S8)
  IMP + L-aspartate + GTP = N(6)-(1,2-dicarboxyethyl)-AMP + GDP + phosphate + 2 H(+) [RHEA:15753]
Step 2 of 2: adenylosuccinate lyase (EC 4.3.2.2). Genes: BQ4739_LOCUS9078 (A0A383VTC4)
  N(6)-(1,2-dicarboxyethyl)-AMP = fumarate + AMP [RHEA:16853]
  (2S)-2-[5-amino-1-(5-phospho-beta-D-ribosyl)imidazole-4-carboxamido]succinate = 5-amino-1-(5-phospho-beta-D-ribosyl)imidazole-4-carboxamide + fumarate [RHEA:23920]
